Sec pathway in Pseudoduganella albidiflava DSM 17472

Genome GCF_004322755.1 (Betaproteobacteria); 8 of 9 orthologous groups present.

- SecA, Preprotein translocase subunit SecA (COG0653): EYF70_RS23640 (WP_131147579.1, 922 aa)
- SecB, Preprotein translocase subunit SecB (COG1952): EYF70_RS27385 (WP_131148189.1, 158 aa)
- SecE, Preprotein translocase subunit SecE (COG0690): EYF70_RS27065 (WP_131148137.1, 127 aa)
- SecG, Protein translocase subunit SecG (COG1314): EYF70_RS06635 (WP_131144704.1, 159 aa)
- SecY, Preprotein translocase subunit SecY (COG0201): EYF70_RS26735 (WP_130186539.1, 444 aa)
- Srp, Signal recognition particle GTPase Srp/Ffh (COG0541): EYF70_RS02075 (WP_131143911.1, 455 aa)
- FtsY, Signal recognition particle GTPase FtsY (COG0552): EYF70_RS23805 (WP_131147608.1, 356 aa)
- YidC, Membrane protein insertase Oxa1/YidC/SpoIIIJ (COG0706): EYF70_RS30530 (WP_131148742.1, 556 aa)
Not found in this genome: Oxa1 (COG1422)
